5-phospho-alpha-D-ribose 1-diphosphate biosynthesis in Antarcticimicrobium luteum

Class: Metabolic intermediate biosynthesis. Proteins placed by automatic annotation (unreviewed entries).

Sub-pathway: 5-phospho-alpha-D-ribose 1-diphosphate from D-ribose 5-phosphate (route I)
Step 1 of 1: ribose-phosphate diphosphokinase (EC 2.7.6.1). Genes: prs (E1832_21675, A0A4V3AQ41)
  D-ribose 5-phosphate + ATP = 5-phospho-alpha-D-ribose 1-diphosphate + AMP + H(+) [RHEA:15609]

Sub-pathway: 5-phospho-alpha-D-ribose 1-diphosphate from D-ribose 5-phosphate (route II)
Step 3 of 3: ribose 1,5-bisphosphate phosphokinase (EC 2.7.4.23). Genes: phnN (E1832_05895, A0A4R5VED5)
  alpha-D-ribose 1,5-bisphosphate + ATP = 5-phospho-alpha-D-ribose 1-diphosphate + ADP [RHEA:20109]

Not placed at a step:
Member: phosphopentomutase (EC 5.4.2.7). Genes: deoB (E1832_01330, A0A4R5VGQ2)
  2-deoxy-alpha-D-ribose 1-phosphate = 2-deoxy-D-ribose 5-phosphate [RHEA:27658]
  alpha-D-ribose 1-phosphate = D-ribose 5-phosphate [RHEA:18793]
